EMBL GEMs Prevotella falsenii DSM 22864 JCM 15124: Glutamate metabolism
Organism: Prevotella falsenii DSM 22864 JCM 15124
5 reactions and 5 genes.
The model file names no subsystems; reactions are grouped by the subsystem or pathway that their identifiers have in BiGG, VMH, KEGG or MetaCyc, so a group may be only a fragment of its pathway.

- L-Glutamine + H2O → L-Glutamate + Ammonium in the periplasm. Glutaminase (EC 6.3.5.5), encoded by WP_024998859.1 or WP_024999415.1.
- ATP + L-Glutamate + Ammonium → ADP + L-Glutamine + H+ + Phosphate in the cytosol. Glutamine synthetase (EC 6.3.1.2), encoded by WP_024999116.1.
- L-Glutamine + H2O → L-Glutamate + Ammonium in the cytosol. Glutaminase (EC 6.3.5.5), encoded by WP_024998872.1 or WP_024999415.1.
- L-Glutamate + H2O + NAD+ → 2-Oxoglutarate + H+ + NADH + Ammonium in the cytosol. Glutamate dehydrogenase  NAD (EC 1.4.1.4), encoded by WP_024998957.1.
- L-Glutamate + H2O + NADP+ ⇌ 2-Oxoglutarate + H+ + NADPH + Ammonium in the cytosol. Glutamate dehydrogenase (NADP) (EC 1.4.1.4), encoded by WP_024998957.1.